Thiamine biosynthesis in Methylovirgula ligni BW863

Genome GCF_004135935.1 (Alphaproteobacteria); 6 of 11 orthologous groups present.

- ThiC, 4-amino-2-methyl-5-hydroxymethylpyrimidine (HMP) synthase ThiC (COG0422; EC 4.1.99.17): CWB41_RS05205 (WP_115835261.1, 607 aa)
  5-amino-1-(5-phospho-beta-D-ribosyl)imidazole + S-adenosyl-L-methionine = 4-amino-2-methyl-5-(phosphooxymethyl)pyrimidine + CO + 5'-deoxyadenosine + formate + L-methionine + 3 H(+)
- ThiD, Hydroxymethylpyrimidine/phosphomethylpyrimidine kinase (COG0351; EC 2.7.1.49;EC 2.7.4.7): CWB41_RS05890 (WP_115835143.1, 265 aa)
  4-amino-5-hydroxymethyl-2-methylpyrimidine + ATP = 4-amino-2-methyl-5-(phosphooxymethyl)pyrimidine + ADP + H(+); 4-amino-2-methyl-5-(phosphooxymethyl)pyrimidine + ATP = 4-amino-2-methyl-5-(diphosphooxymethyl)pyrimidine + ADP
- ThiS, Sulfur carrier protein ThiS (COG2104): CWB41_RS09100 (WP_115837008.1, 65 aa)
- ThiE, Thiamine monophosphate synthase (COG0352; EC 2.5.1.3): CWB41_RS09050 (WP_115837016.1, 206 aa), CWB41_RS09110 (WP_115837006.1, 201 aa)
  (1) 2-[(2R,5Z)-2-carboxy-4-methylthiazol-5(2H)-ylidene]ethyl phosphate + 4-amino-2-methyl-5-(diphosphooxymethyl)pyrimidine + 2 H(+) = thiamine phosphate + CO2 + diphosphate. (2) 2-(2-carboxy-4-methylthiazol-5-yl)ethyl phosphate + 4-amino-2-methyl-5-(diphosphooxymethyl)pyrimidine + 2 H(+) = thiamine phosphate + CO2 + diphosphate. (3) 4-methyl-5-(2-phosphooxyethyl)-thiazole + 4-amino-2-methyl-5-(diphosphooxymethyl)pyrimidine + H(+) = thiamine phosphate + diphosphate
- ThiG, Thiazole synthase ThiGH, ThiG subunit (COG2022; EC 2.8.1.10): CWB41_RS09105 (WP_115837007.1, 266 aa)
  [ThiS sulfur-carrier protein]-C-terminal-Gly-aminoethanethioate + 2-iminoacetate + 1-deoxy-D-xylulose 5-phosphate = [ThiS sulfur-carrier protein]-C-terminal Gly-Gly + 2-[(2R,5Z)-2-carboxy-4-methylthiazol-5(2H)-ylidene]ethyl phosphate + 2 H2O + H(+)
- ThiL, Thiamine monophosphate kinase (COG0611; EC 2.7.4.16): CWB41_RS10310 (WP_115836799.1, 327 aa)
  thiamine phosphate + ATP = thiamine diphosphate + ADP
Not found in this genome: ThiI (COG0301), ThiH (COG1060), ThiM (COG2145), ThiN (COG1564), ThiR (COG1992)
